L-serine biosynthesis in Lentzea jiangxiensis

Class: Amino-acid biosynthesis. Proteins placed by automatic annotation (unreviewed entries).

Sub-pathway: L-serine from 3-phospho-D-glycerate
Step 1 of 3: phosphoglycerate dehydrogenase (EC 1.1.1.95); 2-oxoglutarate reductase (EC 1.1.1.399). Genes: SAMN05421507_101965 (A0A1H0FX81)
  (2R)-3-phosphoglycerate + NAD(+) = 3-phosphooxypyruvate + NADH + H(+) [RHEA:12641]
  (R)-2-hydroxyglutarate + NAD(+) = 2-oxoglutarate + NADH + H(+) [RHEA:49612]
Step 2 of 3: phosphoserine transaminase (EC 2.6.1.52). Genes: serC (SAMN05421507_104145, A0A1H0MVM1)
  O-phospho-L-serine + 2-oxoglutarate = 3-phosphooxypyruvate + L-glutamate [RHEA:14329]
  4-(phosphooxy)-L-threonine + 2-oxoglutarate = (R)-3-hydroxy-2-oxo-4-phosphooxybutanoate + L-glutamate [RHEA:16573]
Step 3 of 3: phosphoserine phosphatase (EC 3.1.3.3). Genes: SAMN05421507_106113 (A0A1H0R1P8)
  O-phospho-L-serine + H2O = L-serine + phosphate [RHEA:21208]
  O-phospho-D-serine + H2O = D-serine + phosphate [RHEA:24873]
